MapMan bin: Protein biosynthesis > aminoacyl-tRNA synthetase activities > phenylalanine-tRNA ligase heterodimer > subunit alpha
Species: Fragaria vesca
Database: MapMan bin assignment (PLAZA 5.0)
Identifier: 17.2.16.1
Parent bin: Protein biosynthesis > aminoacyl-tRNA synthetase activities > phenylalanine-tRNA ligase heterodimer

Genes assigned to this bin (2):
- FvH4_2g08790
- FvH4_3g28200
